gala-series glycosphingolipids biosynthesis in Saccharina japonica
Subsystem of sjapgem S.japonica carotenoid curated, a genome-scale metabolic model of Saccharina japonica. It holds 3 reactions and 16 genes.

1. galactosylceramide sulfotransferase (RXN-18301)
   3'-phosphoadenylyl-sulfate + a β-D-galactosyl-N-acylsphingosine -> a galactosylceramide sulfate + H+ + adenosine 3',5'-bisphosphate  (cytosol)
   Genes: (SJ11352) or (SJ09270) or (SJ13394) or (SJ11525) or (SJ14141) or (SJ13393) or (SJ05173) or (SJ21441) or (SJ13400) or (SJ05785) or (SJ18184) or (SJ20074)

2. RXN-18302
   a β-D-galactosyl-N-acylsphingosine + UDP-α-D-galactose -> H+ + UDP + a digalactosylceramide  (cytosol)
   Genes: (SJ13607) or (SJ13608) or (SJ10017) or (SJ00988)

3. galactosylceramide sulfotransferase (RXN-18303)
   a digalactosylceramide + 3'-phosphoadenylyl-sulfate -> adenosine 3',5'-bisphosphate + a digalactosylceramide sulfate + H+  (cytosol)
   Genes: (SJ11352) or (SJ05785) or (SJ09270) or (SJ14141) or (SJ11525) or (SJ13394) or (SJ05173) or (SJ21441) or (SJ13400) or (SJ13393) or (SJ18184) or (SJ20074)